# Predicted complex COA3-MVD-TMEM165
Organism: Homo sapiens
Complex Portal accession: CPX-12233

Components:
1. MVD (Diphosphomevalonate decarboxylase, UniProt P53602)
2. TMEM165 (Putative divalent cation/proton antiporter TMEM165, UniProt Q9HC07)
3. COA3 (Cytochrome c oxidase assembly factor 3 homolog, mitochondrial, UniProt Q9Y2R0)

hu.MAP: huMAP3_08347.1
Evidence: machine learning method evidence used in automatic assertion (ECO:0008004)